Lipopolysaccharide biosynthesis in Modicisalibacter muralis

Class: Bacterial outer membrane biogenesis. Proteins placed by automatic annotation (unreviewed entries).

Member: 3-deoxy-8-phosphooctulonate synthase (EC 2.5.1.55). Genes: kdsA (SAMN05661010_01599, A0A1G9JSW5)
  D-arabinose 5-phosphate + phosphoenolpyruvate + H2O = 3-deoxy-alpha-D-manno-2-octulosonate-8-phosphate + phosphate [RHEA:14053]
Member: Kdo2-lipid IVA acyltransferase (EC 2.3.1.241). Genes: lpxL (SAMN05661010_02877, A0A1G9P1S7)
  an alpha-Kdo-(2->4)-alpha-Kdo-(2->6)-lipid IVA + a fatty acyl-[ACP] = an alpha-Kdo-(2->4)-alpha-Kdo-(2->6)-(acyl)-lipid IVA + holo-[ACP] [RHEA:69396]
